Polypeptide chain elongation in Virgibacillus profundi

Class: Protein biosynthesis. Proteins placed by automatic annotation (unreviewed entries).

Other members. Genes: efp (CIL05_14060, A0A2A2ICV2)
